Organism: Spirosoma arboris. Proteins placed by automatic annotation (unreviewed entries).

Sub-pathway: chorismate from D-erythrose 4-phosphate and phosphoenolpyruvate
Step 3 of 7: 3-dehydroquinate dehydratase (EC 4.2.1.10). Genes: aroQ (GO755_30175, A0A7K1SKK5)
  3-dehydroquinate = 3-dehydroshikimate + H2O [RHEA:21096]
Step 5 of 7: shikimate kinase (EC 2.7.1.71). Genes: aroK (GO755_29390, A0A7K1SK54)
  shikimate + ATP = 3-phosphoshikimate + ADP + H(+) [RHEA:13121]
Step 6 of 7: 3-phosphoshikimate 1-carboxyvinyltransferase (EC 2.5.1.19). Genes: aroA (GO755_01700, A0A7K1S4J0)
  3-phosphoshikimate + phosphoenolpyruvate = 5-O-(1-carboxyvinyl)-3-phosphoshikimate + phosphate [RHEA:21256]
Step 7 of 7: chorismate synthase (EC 4.2.3.5). Genes: aroC (GO755_06585, A0A7K1S766)
  5-O-(1-carboxyvinyl)-3-phosphoshikimate = chorismate + phosphate [RHEA:21020]

Pathway: chorismate biosynthesis (metabolic intermediate biosynthesis) in Spirosoma arboris.
